ABC transporters - Pyrobaculum aerophilum
KEGG pathway pai02010
Organism: Pyrobaculum aerophilum (Prokaryotes > Archaea > Thermoproteota > Pyrobaculum)
The steps and any description are KEGG's general ones. This genome's genes are matched to them by orthology.
Class: Environmental Information Processing > Membrane transport

The ATP-binding cassette (ABC) transporters form one of the largest known protein families, and are widespread in bacteria, archaea, and eukaryotes. They couple ATP hydrolysis to active transport of a wide variety of substrates such as ions, sugars, lipids, sterols, peptides, proteins, and drugs. The structure of a prokaryotic ABC transporter usually consists of three components; typically two integral membrane proteins each having six transmembrane segments, two peripheral proteins that bind and hydrolyze ATP, and a periplasmic (or lipoprotein) substrate-binding protein. Many of the genes for the three components form operons as in fact observed in many bacterial and archaeal genomes. On the other hand, in a typical eukaryotic ABC transporter, the membrane spanning protein and the ATP-binding protein are fused, forming a multi-domain protein with the membrane-spanning domain (MSD) and the nucleotide-binding domain (NBD).

Interactions and regulation (reference wiring, genes placed by orthology):
Orthophosphate is linked to the complex of PAE1393 [pstB] + PAE1395 [pstA] + PAE1396 [pstC] + PAE1397 [pstS] (relation type not given).
Molybdate/Tungstate is linked to the complex of PAE3571 [wtpC] + PAE3570 [wtpB] + PAE3569 [wtpA] (relation type not given).
Tungstate is linked to the complex of PAE0023 [tupC] + PAE0022 [tupB] + PAE0020 [tupA] (relation type not given).
Orthophosphoric monoester is linked to the complex of PAE2699 [phnC] + PAE2697 [phnE] + PAE2700 [phnD] (relation type not given).
Spermidine/Putrescine is linked to the complex of PAE2890 [potA] + PAE2891 [potB] + PAE2893 [potC] + PAE0953 [potD] (relation type not given).
Thiamine is linked to the complex of PAE0328 [thiQ] + PAE0329 [thiP] + PAE0331 [thiB] (relation type not given).
Fe3+ is linked to the complex of PAE0063 [afuC] + PAE0062 [afuB] + PAE0061 [afuA] (relation type not given).
Maltose/Maltodextrin is linked to PAE1321 [msmX] (relation type not given).
Galactose oligosaccharide/Cyclomaltodextrin/Maltodextrin is linked to the complex of PAE1321 [msmX] + PAE3457 [ganQ] + PAE3456 [ganP] + PAE3455 [cycB] (relation type not given).
L-Valine/L-Leucine/L-Isoleucine is linked to the complex of PAE1388 [livF]/PAE2080 [livF]/PAE3269 [livF] + PAE1363 [livG] group (PAE1363 [livG], PAE1389 [livG], PAE2081 [livG], PAE2465 [livG], PAE3354 [livG]) + PAE1390 [livM]/PAE2084 [livM]/PAE3348 [livM] + PAE1391 [livH]/PAE2083 [livH]/PAE3350 [livH] + PAE1392 [livK] group (PAE1392 [livK], PAE2082 [livK], PAE3268 [livK], PAE3353 [livK]) (relation type not given).
Melibiose/Raffinose/Isomaltotriose is linked to PAE1321 [msmX] (relation type not given).
Mannitol/D-Sorbitol is linked to PAE1321 [msmX] (relation type not given).
Sucrose/Maltose/alpha,alpha-Trehalose is linked to PAE1321 [msmX] (relation type not given).
Cellobiose is linked to PAE1321 [msmX] (relation type not given).
alpha-1,5-L-Arabinobiose/alpha-1,5-L-Arabinotriose/alpha-1,5-L-Arabinotetraose is linked to PAE1321 [msmX] (relation type not given).
Chitobiose is linked to PAE1321 [msmX] (relation type not given).
D-Glucose/L-Arabinose is linked to the complex of PAE0686 [glcU] + PAE0688 [glcT] + PAE0689 [glcS] (relation type not given).
D-Glucose/D-Mannose is linked to PAE1321 [msmX] (relation type not given).
Adenosine/Inosine/Uridine is linked to the complex of PAE3121 [bmpA]/PAE3414 [bmpA] + PAE3118 [nupC]/PAE3411 [nupC] + PAE3120 [nupA]/PAE3413 [nupA] + PAE3119 [nupB]/PAE3412 [nupB] (relation type not given).

Genes:
PAE0020: binding protein, putative [K05772]
PAE0022: sulfate transport system, permease protein, putative [K05773]
PAE0023: sulfate transport system, ATP-binding protein, putative [K06857; EC 7.3.2.6]
PAE3569: hypothetical protein [K15495]
PAE3570: sulfate ABC transporter, permease protein, putative [K15496]
PAE3571: ABC transporter ATP-binding protein, putative [K15497; EC 7.3.2.5, 7.3.2.6]
PAE0061: extracellular solute binding protein, conjectural [K02012]
PAE0062: molybdenum transport system permease protein, putative [K02011]
PAE0063: transporter ATP-binding protein, putative [K02010; EC 7.2.2.7]
PAE0331: thiamine-binding periplasmic protein [K02064]
PAE0329: conserved hypothetical protein [K02063]
PAE0328: thiamine transport ATP-binding protein [K02062; EC 7.6.2.15]
PAE0953: putrescine/spermidine binding protein, conjectural [K11069]
PAE2893: spermidine/putrescine transport permease protein [K11070]
PAE2891: spermidine/putrescine transport permease protein [K11071]
PAE2890: spermidine/putrescine transport ATP-binding protein [K11072; EC 7.6.2.11]
PAE1321: multiple sugar-binding transport ATP-binding [K10112; EC 7.5.2.-]
PAE3455: maltose ABC transporter, maltose binding protein [K15770]
PAE3456: maltose ABC transporter, permease protein [K15771]
PAE3457: maltose ABC transporter, permease protein [K15772]
PAE3121: sugar binding protein [K07335]
PAE3414: conserved hypothetical protein [K07335]
PAE3119: ribose ABC transporter, permease protein [K23535]
PAE3412: ribose ABC transporter, permease protein [K23535]
PAE3118: ribose ABC transporter, permease protein [K23536]
PAE3411: sugar transport permease protein [K23536]
PAE3120: ribose ABC transport system ATP-binding [K23537]
PAE3413: ribose ABC transport system ATP-binding protein [K23537]
PAE0689: multiple sugar binding protein [K10196]
PAE0688: multiple sugar transport permease protein [K10197]
PAE0686: multiple sugar transport permease protein [K10198]
PAE1397: phosphate-binding periplasmic protein, putative [K02040]
PAE1396: phosphate ABC transporter, permease protein [K02037]
PAE1395: phosphate ABC transporter, permease protein [K02038]
PAE1393: phosphate ABC transporter, ATP-binding protein [K02036; EC 7.3.2.1]
PAE2700: hypothetical protein [K02044]
PAE2697: transport protein, putative [K02042]
PAE2699: iron (III) ABC transporter ATP-binding protein, putative [K02041; EC 7.3.2.2]
PAE1392: branched-chain amino acid binding protein [K01999]
PAE2082: branched-chain amino acid binding protein [K01999]
PAE3268: branched-chain amino acid binding protein, putative [K01999]
PAE3353: branched-chain amino acid binding protein [K01999]
PAE1391: branched-chain amino acid transport permease protein [K01997]
PAE2083: branched-chain amino acid transport permease protein [K01997]
PAE3350: branched-chain amino acid transport permease protein [K01997]
PAE1390: branched-chain amino acid transport permease protein [K01998]
PAE2084: branched-chain amino acid transport permease protein [K01998]
PAE3348: branched-chain amino acid transport permease protein [K01998]
PAE1363: branched-chain amino acid ABC transporter, ATP-binding protein, putative [K01995]
PAE1389: branched-chain amino acid transport ATP-binding protein [K01995]
PAE2081: branched-chain amino acid transport ATP-binding protein [K01995]
PAE2465: branched-chain amino acid ABC transporter, ATP-binding protein, putative [K01995]
PAE3354: branched-chain amino acid transport ATP-binding protein [K01995]
PAE1388: branched-chain amino acid transport ATP-binding protein [K01996]
PAE2080: branched-chain amino acid transport ATP-binding protein [K01996]
PAE3269: branched-chain amino acid ABC transporter, ATP-binding protein, putative [K01996]
